Pathway: Ribosome - Polistes fuscatus (common paper wasp)
KEGG pathway pfuc03010
Organism: Polistes fuscatus (common paper wasp) (Eukaryotes > Animals > Insects > Hymenoptera)
Projected from a reference pathway through KEGG orthologs, so not all of it need apply to this organism.
Class: Genetic Information Processing > Translation

Genes:
- 122515965: small subunit ribosomal RNA [K01979]
- 122515966: small subunit ribosomal RNA [K01979]
- 122515967: small subunit ribosomal RNA [K01979]
- 122515968: small subunit ribosomal RNA [K01979]
- 122515969: small subunit ribosomal RNA [K01979]
- 122515971: small subunit ribosomal RNA [K01979]
- 122515973: small subunit ribosomal RNA [K01979]
- 122515974: small subunit ribosomal RNA [K01979]
- 122515975: small subunit ribosomal RNA [K01979]
- 122515977: small subunit ribosomal RNA [K01979]
- 122515978: small subunit ribosomal RNA [K01979]
- 122515979: small subunit ribosomal RNA [K01979]
- 122515980: small subunit ribosomal RNA [K01979]
- 122520454: small subunit ribosomal RNA [K01979]
- 122515982: large subunit ribosomal RNA [K01982]
- 122515983: large subunit ribosomal RNA [K01982]
- 122515984: large subunit ribosomal RNA [K01982]
- 122515985: large subunit ribosomal RNA [K01982]
- 122515986: large subunit ribosomal RNA [K01982]
- 122515987: large subunit ribosomal RNA [K01982]
- 122515988: large subunit ribosomal RNA [K01982]
- 122515989: large subunit ribosomal RNA [K01982]
- 122515990: large subunit ribosomal RNA [K01982]
- 122515991: large subunit ribosomal RNA [K01982]
- 122517239: 5S ribosomal RNA [K01981]
- 122517240: 5S ribosomal RNA [K01981]
- 122517241: 5S ribosomal RNA [K01981]
- 122517242: 5S ribosomal RNA [K01981]
- 122517243: 5S ribosomal RNA [K01981]
- 122517244: 5S ribosomal RNA [K01981]
- 122517245: 5S ribosomal RNA [K01981]
- 122517246: 5S ribosomal RNA [K01981]
- 122517247: 5S ribosomal RNA [K01981]
- 122517250: 5S ribosomal RNA [K01981]
- 122517251: 5S ribosomal RNA [K01981]
- 122517259: 5S ribosomal RNA [K01981]
- 122517262: 5S ribosomal RNA [K01981]
- 122517263: 5S ribosomal RNA [K01981]
- 122517265: 5S ribosomal RNA [K01981]
- 122517266: 5S ribosomal RNA [K01981]
- 122517267: 5S ribosomal RNA [K01981]
- 122517268: 5S ribosomal RNA [K01981]
- 122517269: 5S ribosomal RNA [K01981]
- 122517270: 5S ribosomal RNA [K01981]
- 122517271: 5S ribosomal RNA [K01981]
- 122517272: 5S ribosomal RNA [K01981]
- 122517273: 5S ribosomal RNA [K01981]
- 122517274: 5S ribosomal RNA [K01981]
- 122517275: 5S ribosomal RNA [K01981]
- 122517276: 5S ribosomal RNA [K01981]
- 122517277: 5S ribosomal RNA [K01981]
- 122517278: 5S ribosomal RNA [K01981]
- 122517279: 5S ribosomal RNA [K01981]
- 122517281: 5S ribosomal RNA [K01981]
- 122517282: 5S ribosomal RNA [K01981]
- 122517283: 5S ribosomal RNA [K01981]
- 122517284: 5S ribosomal RNA [K01981]
- 122517285: 5S ribosomal RNA [K01981]
- 122517286: 5S ribosomal RNA [K01981]
- 122517287: 5S ribosomal RNA [K01981]
- 122517288: 5S ribosomal RNA [K01981]
- 122517289: 5S ribosomal RNA [K01981]
- 122517290: 5S ribosomal RNA [K01981]
- 122517291: 5S ribosomal RNA [K01981]
- 122517292: 5S ribosomal RNA [K01981]
- 122517293: 5S ribosomal RNA [K01981]
- 122517294: 5S ribosomal RNA [K01981]
- 122517295: 5S ribosomal RNA [K01981]
- 122517296: 5S ribosomal RNA [K01981]
- 122517297: 5S ribosomal RNA [K01981]
- 122517298: 5S ribosomal RNA [K01981]
- 122517299: 5S ribosomal RNA [K01981]
- 122517300: 5S ribosomal RNA [K01981]
- 122517301: 5S ribosomal RNA [K01981]
- 122517302: 5S ribosomal RNA [K01981]
- 122517303: 5S ribosomal RNA [K01981]
- 122517304: 5S ribosomal RNA [K01981]
- 122517305: 5S ribosomal RNA [K01981]
- 122517307: 5S ribosomal RNA [K01981]
- 122517308: 5S ribosomal RNA [K01981]
- 122517309: 5S ribosomal RNA [K01981]
- 122520432: 5S ribosomal RNA [K01981]
- 122520433: 5S ribosomal RNA [K01981]
- 122520434: 5S ribosomal RNA [K01981]
- 122520435: 5S ribosomal RNA [K01981]
- 122520436: 5S ribosomal RNA [K01981]
- 122520437: 5S ribosomal RNA [K01981]
- 122520438: 5S ribosomal RNA [K01981]
- 122520440: 5S ribosomal RNA [K01981]
- 122520441: 5S ribosomal RNA [K01981]
- 122520442: 5S ribosomal RNA [K01981]
- 122520443: 5S ribosomal RNA [K01981]
- 122521661: 5S ribosomal RNA [K01981]
- 122521662: 5S ribosomal RNA [K01981]
- 122521663: 5S ribosomal RNA [K01981]
- 122521664: 5S ribosomal RNA [K01981]
- 122521665: 5S ribosomal RNA [K01981]
- 122521666: 5S ribosomal RNA [K01981]
- 122521667: 5S ribosomal RNA [K01981]
- 122521668: 5S ribosomal RNA [K01981]
- 122521669: 5S ribosomal RNA [K01981]
- 122521671: 5S ribosomal RNA [K01981]
- 122521672: 5S ribosomal RNA [K01981]
- 122521673: 5S ribosomal RNA [K01981]
- 122521674: 5S ribosomal RNA [K01981]
- 122521675: 5S ribosomal RNA [K01981]
- 122521676: 5S ribosomal RNA [K01981]
- 122521677: 5S ribosomal RNA [K01981]
- 122521678: 5S ribosomal RNA [K01981]
- 122521679: 5S ribosomal RNA [K01981]
- 122521680: 5S ribosomal RNA [K01981]
- 122521682: 5S ribosomal RNA [K01981]
- 122521683: 5S ribosomal RNA [K01981]
- 122521684: 5S ribosomal RNA [K01981]
- 122521691: 5S ribosomal RNA [K01981]
- 122521695: 5S ribosomal RNA [K01981]
- 122521696: 5S ribosomal RNA [K01981]
- 122521697: 5S ribosomal RNA [K01981]
- 122521698: 5S ribosomal RNA [K01981]
- 122521699: 5S ribosomal RNA [K01981]
- 122521700: 5S ribosomal RNA [K01981]
- 122521701: 5S ribosomal RNA [K01981]
- 122521702: 5S ribosomal RNA [K01981]
- 122521704: 5S ribosomal RNA [K01981]
- 122521705: 5S ribosomal RNA [K01981]
- 122521706: 5S ribosomal RNA [K01981]
- 122521707: 5S ribosomal RNA [K01981]
- 122521708: 5S ribosomal RNA [K01981]
- 122521709: 5S ribosomal RNA [K01981]
- 122521710: 5S ribosomal RNA [K01981]
- 122521711: 5S ribosomal RNA [K01981]
- 122521712: 5S ribosomal RNA [K01981]
- 122521713: 5S ribosomal RNA [K01981]
- 122521715: 5S ribosomal RNA [K01981]
- 122521716: 5S ribosomal RNA [K01981]
- 122521717: 5S ribosomal RNA [K01981]
- 122521718: 5S ribosomal RNA [K01981]
- 122521719: 5S ribosomal RNA [K01981]
- 122521720: 5S ribosomal RNA [K01981]
- 122521721: 5S ribosomal RNA [K01981]
- 122521722: 5S ribosomal RNA [K01981]
- 122521723: 5S ribosomal RNA [K01981]
- 122521724: 5S ribosomal RNA [K01981]
- 122521725: 5S ribosomal RNA [K01981]
- 122521726: 5S ribosomal RNA [K01981]
- 122521727: 5S ribosomal RNA [K01981]
- 122521728: 5S ribosomal RNA [K01981]
- 122521729: 5S ribosomal RNA [K01981]
- 122521730: 5S ribosomal RNA [K01981]
- 122521731: 5S ribosomal RNA [K01981]
- 122521732: 5S ribosomal RNA [K01981]
- 122521733: 5S ribosomal RNA [K01981]
- 122521734: 5S ribosomal RNA [K01981]
- 122521735: 5S ribosomal RNA [K01981]
- 122521736: 5S ribosomal RNA [K01981]
- 122521737: 5S ribosomal RNA [K01981]
- 122521738: 5S ribosomal RNA [K01981]
- 122521739: 5S ribosomal RNA [K01981]
- 122521740: 5S ribosomal RNA [K01981]
- 122521741: 5S ribosomal RNA [K01981]
- 122521742: 5S ribosomal RNA [K01981]
- 122521810: 5S ribosomal RNA [K01981]
- 122521811: 5S ribosomal RNA [K01981]
- 122521812: 5S ribosomal RNA [K01981]
- 122521813: 5S ribosomal RNA [K01981]
- 122521814: 5S ribosomal RNA [K01981]
- 122521815: 5S ribosomal RNA [K01981]
- 122521816: 5S ribosomal RNA [K01981]
- 122521817: 5S ribosomal RNA [K01981]
- 122521818: 5S ribosomal RNA [K01981]
- 122521819: 5S ribosomal RNA [K01981]
- 122521820: 5S ribosomal RNA [K01981]
- 122521821: 5S ribosomal RNA [K01981]
- 122521822: 5S ribosomal RNA [K01981]
- 122521823: 5S ribosomal RNA [K01981]
- 122521824: 5S ribosomal RNA [K01981]
- 122521826: 5S ribosomal RNA [K01981]
- 122521827: 5S ribosomal RNA [K01981]
- 122521828: 5S ribosomal RNA [K01981]
- 122521829: 5S ribosomal RNA [K01981]
- 122521833: 5S ribosomal RNA [K01981]
- 122521838: 5S ribosomal RNA [K01981]
- 122521839: 5S ribosomal RNA [K01981]
- 122522785: 5S ribosomal RNA [K01981]
- 122522786: 5S ribosomal RNA [K01981]
- 122522787: 5S ribosomal RNA [K01981]
- 122522788: 5S ribosomal RNA [K01981]
- 122522789: 5S ribosomal RNA [K01981]
- 122522790: 5S ribosomal RNA [K01981]
- 122522791: 5S ribosomal RNA [K01981]
- 122522792: 5S ribosomal RNA [K01981]
- 122522793: 5S ribosomal RNA [K01981]
- 122522794: 5S ribosomal RNA [K01981]
- 122522795: 5S ribosomal RNA [K01981]
- 122522796: 5S ribosomal RNA [K01981]
- 122515950: 5.8S ribosomal RNA [K01986]
- 122515951: 5.8S ribosomal RNA [K01986]
- 122515952: 5.8S ribosomal RNA [K01986]
- 122515953: 5.8S ribosomal RNA [K01986]
- 122515954: 5.8S ribosomal RNA [K01986]
- 122515955: 5.8S ribosomal RNA [K01986]
- 122515956: 5.8S ribosomal RNA [K01986]
- 122515957: 5.8S ribosomal RNA [K01986]
- 122515958: 5.8S ribosomal RNA [K01986]
- 122515960: 5.8S ribosomal RNA [K01986]
- 122515961: 5.8S ribosomal RNA [K01986]
- 122515962: 5.8S ribosomal RNA [K01986]
- 122515972: 5.8S ribosomal RNA [K01986]
- 122515981: 5.8S ribosomal RNA [K01986]
- 122515993: 5.8S ribosomal RNA [K01986]
- 122520303: 5.8S ribosomal RNA [K01986]
- 122520452: 5.8S ribosomal RNA [K01986]
- 122522727: 5.8S ribosomal RNA [K01986]
- sta (122514729): 40S ribosomal protein SA [K02998]
- RpS2 (122524373): 40S ribosomal protein S2 [K02981]
- RpS3 (122517986): 40S ribosomal protein S3 [K02985]
- RpS3A (122524070): 40S ribosomal protein S3a [K02984]
- RpS4 (122524435): 40S ribosomal protein S4 [K02987]
- 122524436: 40S ribosomal protein S4-like isoform X1 [K02987]
- 122524437: 40S ribosomal protein S4-like isoform X1 [K02987]
- 122519172: 40S ribosomal protein S5 [K02989]
- 122519173: 40S ribosomal protein S5 [K02989]
- RpS6 (122522218): 40S ribosomal protein S6-like [K02991]
- 122522237: 40S ribosomal protein S6-like [K02991]
- RpS7 (122514336): 40S ribosomal protein S7 [K02993]
- 122525107: 40S ribosomal protein S8 [K02995]
- 122525108: 40S ribosomal protein S8 [K02995]
- 122525109: 40S ribosomal protein S8 [K02995]
- RpS8 (122525110): 40S ribosomal protein S8 [K02995]
- RpS9 (122520693): 40S ribosomal protein S9 isoform X1 [K02997]
- 122515484: 40S ribosomal protein S10-like [K02947]
- RpS11 (122525205): 40S ribosomal protein S11 [K02949]
- RpS12 (122521936): 40S ribosomal protein S12 [K02951]
- RpS13 (122524794): 40S ribosomal protein S13 [K02953]
- Rps14 (122517654): 40S ribosomal protein S14a [K02955]
- RpS15 (122524749): 40S ribosomal protein S15 [K02958]
- 122516813: 40S ribosomal protein S15Aa [K02957]
- 122514945: 40S ribosomal protein S16-like [K02960]
- 122515091: 40S ribosomal protein S16 [K02960]
- RpS17 (122522671): 40S ribosomal protein S17 [K02962]
- RpS18 (122520595): 40S ribosomal protein S18 [K02964]
- 122515089: 40S ribosomal protein S19-like [K02966]
- RpS20 (122514777): 40S ribosomal protein S20 [K02969]
- RpS21 (122525076): 40S ribosomal protein S21 [K02971]
- 122523039: 40S ribosomal protein S23-like [K02973]
- 122523040: 40S ribosomal protein S23 [K02973]
- 122522514: 40S ribosomal protein S24 [K02974]
- 122522515: 40S ribosomal protein S24 [K02974]
- 122517648: 40S ribosomal protein S25-like [K02975]
- 122517649: 40S ribosomal protein S25 [K02975]
- RpS26 (122521227): 40S ribosomal protein S26 [K02976]
- 122522256: 40S ribosomal protein S27-like [K02978]
- RpS27 (122522257): 40S ribosomal protein S27-like [K02978]
- RpS27A (122516368): ubiquitin-40S ribosomal protein S27a [K02977]
- 122516369: ubiquitin-40S ribosomal protein S27a [K02977]
- RpS28b (122516156): 40S ribosomal protein S28 [K02979]
- 122524996: 40S ribosomal protein S28-like [K02979]
- RpS29 (122513250): 40S ribosomal protein S29 [K02980]
- RpS30 (122519154): uncharacterized protein LOC122519154 [K02983]
- Rack1 (122520549): guanine nucleotide-binding protein subunit beta-like protein [K14753]
- mRpS2 (122514286): 28S ribosomal protein S2, mitochondrial [K02967]
- mRpS5 (122522387): 28S ribosomal protein S5, mitochondrial [K02988]
- mRpS6 (122524110): probable 28S ribosomal protein S6, mitochondrial [K02990]
- mRpS7 (122525870): 28S ribosomal protein S7, mitochondrial [K02992]
- mRpS9 (122521335): 28S ribosomal protein S9, mitochondrial isoform X1 [K02996]
- mRpS10 (122517944): 28S ribosomal protein S10, mitochondrial [K02946]
- mRpS11 (122517630): 30S ribosomal protein S11 [K02948]
- 122514408: LOW QUALITY PROTEIN: 30S ribosomal protein S12-like [K02950]
- tko (122525824): 40S ribosomal protein S12, mitochondrial-like [K02950]
- mRpS14 (122518620): 28S ribosomal protein S14, mitochondrial [K02954]
- bonsai (122522847): 28S ribosomal protein S15, mitochondrial [K02956]
- mRpS16 (122524055): probable 28S ribosomal protein S16, mitochondrial [K02959]
- mRpS17 (122513313): 28S ribosomal protein S17, mitochondrial [K02961]
- mRpS18C (122516564): 28S ribosomal protein S18c, mitochondrial [K02963]
- mRpS18A (122516927): 28S ribosomal protein S18a, mitochondrial [K02963]
- mRpS21 (122526530): 28S ribosomal protein S21, mitochondrial [K02970]
- mRpS18B (122515922): 28S ribosomal protein S18b, mitochondrial [K16174]
- mRpS22 (122522473): 28S ribosomal protein S22, mitochondrial [K17401]
- mRpS23 (122517670): 28S ribosomal protein S23, mitochondrial [K17402]
- mRpS24 (122518186): 28S ribosomal protein S24, mitochondrial isoform X1 [K17403]
- mRpS25 (122516294): probable 28S ribosomal protein S25, mitochondrial [K17404]
- mRpS26 (122519343): probable 28S ribosomal protein S26, mitochondrial [K17405]
- 122514560: uncharacterized protein LOC122514560 [K17406]
- mRpS28 (122515166): 28S ribosomal protein S28, mitochondrial [K17407]
- mRpS29 (122523583): 28S ribosomal protein S29, mitochondrial [K17408]
- mRpS30 (122519777): 39S ribosomal protein S30, mitochondrial [K17409]
- mRpS33 (122517620): 28S ribosomal protein S33, mitochondrial [K17411]
- mRpS34 (122525202): uncharacterized protein LOC122525202 [K17412]
- mRpS35 (122518030): 28S ribosomal protein S35, mitochondrial isoform X1 [K17413]
- 122526083: 28S ribosomal protein S36, mitochondrial isoform X1 [K17414]
- RpL3 (122519611): 60S ribosomal protein L3 [K02925]
- RpL4 (122523559): 60S ribosomal protein L4 [K02930]
- RpL5 (122517398): 60S ribosomal protein L5 [K02932]
- 122521071: 60S ribosomal protein L6-like [K02934]
- RpL6 (122521083): 60S ribosomal protein L6-like isoform X1 [K02934]
- RpL7 (122516609): 60S ribosomal protein L7 [K02937]
- RpL7A (122522071): 60S ribosomal protein L7a [K02936]
- RpL8 (122520128): 60S ribosomal protein L8 [K02938]
- 122520131: 60S ribosomal protein L8-like [K02938]
- RpL9 (122513149): 60S ribosomal protein L9 [K02940]
- RpL10 (122520038): 60S ribosomal protein L10 [K02866]
- RpL10Ab (122524827): 60S ribosomal protein L10a [K02865]
- RpL11 (122514860): 60S ribosomal protein L11 [K02868]
- RpL12 (122521040): 60S ribosomal protein L12 [K02870]
- RpL13 (122526299): 60S ribosomal protein L13 [K02873]
- RpL13A (122513894): 60S ribosomal protein L13a [K02872]
- RpL14 (122517537): 60S ribosomal protein L14 [K02875]
- RpL15 (122516357): 60S ribosomal protein L15 [K02877]
- RpL17 (122522803): 60S ribosomal protein L17 [K02880]
- RpL18 (122523850): 60S ribosomal protein L18 [K02883]
- 122515746: 60S ribosomal protein L18a [K02882]
- 122515748: 60S ribosomal protein L18a [K02882]
- 122515749: 60S ribosomal protein L18a [K02882]
- RpL19 (122513711): 60S ribosomal protein L19 [K02885]
- RpL21 (122526680): 60S ribosomal protein L21 [K02889]
- Atg8a (122526620): 60S ribosomal protein L22 isoform X1 [K02891]
- RpL23 (122520862): 60S ribosomal protein L23 [K02894]
- 122517779: 60S ribosomal protein L23a-like [K02893]
- 122517780: 60S ribosomal protein L23a-like [K02893]
- 122517781: 60S ribosomal protein L23a-like [K02893]
- RpL24 (122516906): 60S ribosomal protein L24 [K02896]
- RpL24-like (122519910): probable ribosome biogenesis protein RLP24 [K02896]
- RpL26 (122515380): 60S ribosomal protein L26 [K02898]
- RpL27 (122523079): 60S ribosomal protein L27 [K02901]
- RpL27A (122516090): 60S ribosomal protein L27a [K02900]
- RpL28 (122514132): 60S ribosomal protein L28 [K02903]
- RpL29 (122524238): 60S ribosomal protein L29-1 [K02905]
- RpL30 (122519762): 60S ribosomal protein L30 [K02908]
- RpL31 (122525187): 60S ribosomal protein L31 [K02910]
- RpL32 (122524780): 60S ribosomal protein L32 [K02912]
- 122516954: 60S ribosomal protein L34-like [K02915]
- RpL35 (122519841): 60S ribosomal protein L35 [K02918]
- RpL35A (122524139): 60S ribosomal protein L35a-like [K02917]
- 122525256: 60S ribosomal protein L35a-like [K02917]
- 122526697: 60S ribosomal protein L35a-like [K02917]
- 122526698: 60S ribosomal protein L35a-like [K02917]
- 122526699: 60S ribosomal protein L35a-like [K02917]
- 122526700: 60S ribosomal protein L35a-like [K02917]
- 122526701: 60S ribosomal protein L35a-like [K02917]
- 122526702: 60S ribosomal protein L35a-like [K02917]
- 122526703: 60S ribosomal protein L35a-like [K02917]
- 122526704: 60S ribosomal protein L35a-like [K02917]
- 122526705: 60S ribosomal protein L35a-like isoform X1 [K02917]
- 122526706: 60S ribosomal protein L35a-like [K02917]
- 122526707: 60S ribosomal protein L35a-like [K02917]
- 122526709: 60S ribosomal protein L35a-like [K02917]
- RpL36 (122514573): 60S ribosomal protein L36 [K02920]
- RpL37a (122525612): 60S ribosomal protein L37 [K02922]
- RpL37A (122522819): 60S ribosomal protein L37a [K02921]
- RpL38 (122517200): 60S ribosomal protein L38 [K02923]
- RpL39 (122523909): 60S ribosomal protein L39 [K02924]
- RpL40 (122525450): ubiquitin-60S ribosomal protein L40 [K02927]
- RpL36A (122517008): 60S ribosomal protein L44 isoform X1 [K02929]
- 122515877: 60S acidic ribosomal protein P0-like [K02941]
- 122517583: 60S acidic ribosomal protein P0-like [K02941]
- RpLP1 (122514246): 60S acidic ribosomal protein P1 [K02942]
- RpLP2 (122513443): 60S acidic ribosomal protein P2 [K02943]
- mRpL1 (122513681): 50S ribosomal protein L1 [K02863]
- mRpL2 (122521428): 39S ribosomal protein L2, mitochondrial [K02886]
- mRpL3 (122520898): 39S ribosomal protein L3, mitochondrial [K02906]
- mRpL4 (122516844): 39S ribosomal protein L4, mitochondrial isoform X1 [K02926]
- mRpL9 (122513449): 39S ribosomal protein L9, mitochondrial [K02939]
- mRpL10 (122515444): 39S ribosomal protein L10, mitochondrial [K02864]
- mRpL11 (122519084): 39S ribosomal protein L11, mitochondrial [K02867]
- mRpL12 (122516172): 39S ribosomal protein L12, mitochondrial [K02935]
- mRpL13 (122523074): 39S ribosomal protein L13, mitochondrial [K02871]
- mRpL14 (122516179): 39S ribosomal protein L14, mitochondrial [K02874]
- mRpL15 (122526718): 39S ribosomal protein L15, mitochondrial [K02876]
- mRpL16 (122522198): 39S ribosomal protein L16, mitochondrial [K02878]
- mRpL17 (122517659): 39S ribosomal protein L17, mitochondrial [K02879]
- mRpL18 (122517109): 39S ribosomal protein L18, mitochondrial [K02881]
- mRpL19 (122519840): 39S ribosomal protein L19, mitochondrial [K02884]
- mRpL20 (122525543): 39S ribosomal protein L20, mitochondrial [K02887]
- mRpL21 (122523919): 39S ribosomal protein L21, mitochondrial [K02888]
- mRpL23 (122525126): 39S ribosomal protein L23, mitochondrial [K02892]
- mRpL24 (122514865): probable 39S ribosomal protein L24, mitochondrial [K02895]
- mRpL27 (122518370): 50S ribosomal protein L27 isoform X1 [K02899]
- mRpL28 (122516047): 39S ribosomal protein L28, mitochondrial [K02902]
- mRpL30 (122519509): 39S ribosomal protein L30, mitochondrial [K02907]
- mRpL32 (122514570): 39S ribosomal protein L32, mitochondrial [K02911]
- mRpL33 (122520101): 39S ribosomal protein L33, mitochondrial [K02913]
- mRpL34 (122515935): uncharacterized protein LOC122515935 [K02914]
- mRpL35 (122525088): 39S ribosomal protein L35, mitochondrial [K02916]
- mRpL37 (122518561): 39S ribosomal protein L37, mitochondrial [K17418]
- mRpL38 (122520530): 39S ribosomal protein L38, mitochondrial [K17419]
- mRpL39 (122520672): 39S ribosomal protein L39, mitochondrial [K17420]
- mRpL40 (122517749): 39S ribosomal protein L40, mitochondrial isoform X1 [K17421]
- mRpL41 (122523882): 39S ribosomal protein L41, mitochondrial [K17422]
- mRpL42 (122521235): 39S ribosomal protein L42, mitochondrial [K17423]
- mRpL43 (122519261): 39S ribosomal protein L43, mitochondrial [K17424]
- mRpL44 (122513503): 39S ribosomal protein L44, mitochondrial [K17425; EC 3.1.26.-]
- mRpL45 (122520743): probable 39S ribosomal protein L45, mitochondrial [K17426]
- mRpL46 (122523066): 39S ribosomal protein L46, mitochondrial [K17427]
- mRpL47 (122515562): 39S ribosomal protein L47, mitochondrial [K17428]
- mRpL48 (122520649): 39S ribosomal protein L48, mitochondrial isoform X1 [K17429]
- mRpL49 (122525137): probable 39S ribosomal protein L49, mitochondrial [K17430]
- mRpL50 (122525968): uncharacterized protein LOC122525968 [K17431]
- mRpL51 (122515423): 39S ribosomal protein L51, mitochondrial [K17432]
- mRpL52 (122522910): 39S ribosomal protein L52, mitochondrial [K17433]
- mRpL53 (122519928): uncharacterized protein LOC122519928 [K17434]
- mRpL54 (122513408): 39S ribosomal protein L54, mitochondrial [K17435]
- mRpL55 (122515429): 39S ribosomal protein L55, mitochondrial [K17436]
